MapMan bin: Protein modification > phosphorylation > TKL protein kinase superfamily > RLCK-VII receptor-like protein kinase families > receptor-like protein kinase (RLCK-VIIb)
Species: Daucus carota
Database: MapMan bin assignment (PLAZA 5.0)
Identifier: 18.4.1.37.2
Parent bin: Protein modification > phosphorylation > TKL protein kinase superfamily > RLCK-VII receptor-like protein kinase families

Genes assigned to this bin (2):
- DCAR_026547
- DCAR_007100
